Organism: Zea mays
Source: MapMan bin assignment (MapMan store resource 537)

Component CPFS5/CFIm25 (3):
- LOC100273812 (uncharacterized LOC100273812)
- LOC100280946 (cleavage and polyadenylation specificity factor 5)
- LOC103642206 (mutS superfamily protein)

Component CPFS6/CFIm68 (3):
LOC103641415, LOC100501712, LOC103641426

MapMan bin: RNA processing > RNA modification > mRNA polyadenylation > Cleavage Factor I (CF-Im) complex
Identifier: 16.2.2.4
Parent bin: RNA processing > RNA modification > mRNA polyadenylation
Child terms with annotated genes: RNA processing > RNA modification > mRNA polyadenylation > Cleavage Factor I (CF-Im) complex > component CPFS5/CFIm25 (3); RNA processing > RNA modification > mRNA polyadenylation > Cleavage Factor I (CF-Im) complex > component CPFS6/CFIm68 (3)
